Organism: Mus musculus (translated from human by orthology)

Regulation collected from pathway and interaction resources:
1. Signalling regulators without a cited paper, each activates [this gene product]: Cav1, Fcer1a, Gss, Mtcp1, Prnp, Ptk2, Ptprc, Sh2d1a, Yes1 [KEGG]
2. Signalling regulators without a cited paper, each inhibits [this gene product]: Cblb, Lyn [KEGG]
3. Ar (Androgen receptor) regulates transcription of [this gene product] [HTRIdb; PMID 20610535]
4. Binding partners, no direction known: Des [BioGRID, HINT, HPRD; PMID 11353857, 33961781]; Dtna [HPRD, Lit-BM-17, SPIKE; PMID 11353857, 16713569]; Vcl [Adhesome, Wang; PMID 11418616]; Vim [Adhesome, Wang; PMID 6751558]

Target: Synm
Identifier: A0A140LJ61